Riboflavin biosynthesis in Pseudolysinimonas yzui

Class: Cofactor biosynthesis. Proteins placed by automatic annotation (unreviewed entries).

Sub-pathway: 2-hydroxy-3-oxobutyl phosphate from D-ribulose 5-phosphate
Step 1 of 1: 3,4-dihydroxy-2-butanone-4-phosphate synthase (EC 4.1.99.12); GTP cyclohydrolase II (EC 3.5.4.25). Genes: ribA (GCM10011600_14930, A0A8J3GQG7)
  D-ribulose 5-phosphate = (2S)-2-hydroxy-3-oxobutyl phosphate + formate + H(+) [RHEA:18457]
  GTP + 4 H2O = 2,5-diamino-6-hydroxy-4-(5-phosphoribosylamino)-pyrimidine + formate + 2 phosphate + 3 H(+) [RHEA:23704]

Sub-pathway: 5-amino-6-(D-ribitylamino)uracil from GTP
Step 2 of 4: diaminohydroxyphosphoribosylaminopyrimidine deaminase (EC 3.5.4.26); 5-amino-6-(5-phosphoribosylamino)uracil reductase (EC 1.1.1.193). Genes: GCM10011600_14950 (A0A8J3GQ64)
  2,5-diamino-6-hydroxy-4-(5-phosphoribosylamino)-pyrimidine + H2O + H(+) = 5-amino-6-(5-phospho-D-ribosylamino)uracil + NH4(+) [RHEA:21868]
  5-amino-6-(5-phospho-D-ribitylamino)uracil + NADP(+) = 5-amino-6-(5-phospho-D-ribosylamino)uracil + NADPH + H(+) [RHEA:17845]

Sub-pathway: riboflavin from 2-hydroxy-3-oxobutyl phosphate and 5-amino-6-(D-ribitylamino)uracil
Step 1 of 2: 6,7-dimethyl-8-ribityllumazine synthase (EC 2.5.1.78). Genes: ribH (GCM10011600_14920, A0A8J3GQD7)
  (2S)-2-hydroxy-3-oxobutyl phosphate + 5-amino-6-(D-ribitylamino)uracil = 6,7-dimethyl-8-(1-D-ribityl)lumazine + phosphate + 2 H2O + H(+) [RHEA:26152]
